Organism: Lupinus albus
Source: MapMan bin assignment (PLAZA 5.0)

Subgroup 1 (4):
Lalb_Chr01g0018991 Lalb_Chr23g0269561 Lalb_Chr08g0242731 Lalb_Chr11g0064751

Subgroup 2 (3):
Lalb_Chr23g0272851 Lalb_Chr08g0237581 Lalb_Chr11g0069111

Subgroup 3 (3):
Lalb_Chr09g0323331, Lalb_Chr05g0213401, Lalb_Chr16g0378671

MapMan bin: Cell wall organisation > hemicellulose > xylan > biosynthesis > xylosyltransferase activities
Identifier: 21.2.2.1.3
Parent bin: Cell wall organisation > hemicellulose > xylan > biosynthesis
Child terms with annotated genes: Cell wall organisation > hemicellulose > xylan > biosynthesis > xylosyltransferase activities > xylosyltransferase (IRX9) (4); Cell wall organisation > hemicellulose > xylan > biosynthesis > xylosyltransferase activities > xylosyltransferase (IRX10) (3); Cell wall organisation > hemicellulose > xylan > biosynthesis > xylosyltransferase activities > xylosyltransferase (IRX14) (3)
